Pathway: Glycine, serine and threonine metabolism - Oryzomicrobium terrae
KEGG pathway otr00260
Organism: Oryzomicrobium terrae (Prokaryotes > Bacteria > Betaproteobacteria > Oryzomicrobium)
The steps and any description are KEGG's general ones. This genome's genes are matched to them by orthology.
Only part of this genome's gene assignments is listed here.
Class: Metabolism > Amino acid metabolism

[Threonine biosynthesis, aspartate => homoserine => threonine (module M00018, complete in this genome)]
1. L-Aspartate => 4-Phospho-L-aspartate. ATP + L-Aspartate <=> ADP + 4-Phospho-L-aspartate (R00480, EC 2.7.2.4). Catalysed by aspartate kinase: lysC (OTERR_20360).
2. 4-Phospho-L-aspartate => L-Aspartate 4-semialdehyde. L-Aspartate 4-semialdehyde + Orthophosphate + NADP+ <=> 4-Phospho-L-aspartate + NADPH + H+ (R02291, EC 1.2.1.11). Catalysed by aspartate-semialdehyde dehydrogenase: asd (OTERR_10320).
3. L-Aspartate 4-semialdehyde <=> L-Homoserine. L-Homoserine + NAD+ <=> L-Aspartate 4-semialdehyde + NADH + H+ (R01773, EC 1.1.1.3). Catalysed by homoserine dehydrogenase: thrA (OTERR_15220). Alternatively: L-Homoserine + NADP+ <=> L-Aspartate 4-semialdehyde + NADPH + H+ (R01775, EC 1.1.1.3). Catalysed by homoserine dehydrogenase: thrA.
4. L-Homoserine => O-Phospho-L-homoserine. ATP + L-Homoserine <=> ADP + O-Phospho-L-homoserine (R01771, EC 2.7.1.39). Catalysed by phosphoserine / homoserine phosphotransferase: thrH (OTERR_00620).
5. O-Phospho-L-homoserine => L-Threonine. O-Phospho-L-homoserine + H2O <=> L-Threonine + Orthophosphate (R01466, EC 4.2.3.1). Catalysed by threonine synthase: thrC (OTERR_14600).

[Serine biosynthesis, glycerate-3P => serine (module M00020, complete in this genome)]
1. 3-Phospho-D-glycerate <=> 3-Phosphonooxypyruvate. 3-Phospho-D-glycerate + NAD+ <=> 3-Phosphonooxypyruvate + NADH + H+ (R01513, EC 1.1.1.95). Catalysed by D-3-phosphoglycerate dehydrogenase / 2-oxoglutarate reductase: serA (OTERR_09930).
2. 3-Phosphonooxypyruvate <=> O-Phospho-L-serine. O-Phospho-L-serine + 2-Oxoglutarate <=> 3-Phosphonooxypyruvate + L-Glutamate (R04173, EC 2.6.1.52). Catalysed by phosphoserine aminotransferase: serC (OTERR_21890).
3. O-Phospho-L-serine => L-Serine. O-Phospho-L-serine + H2O <=> L-Serine + Orthophosphate (R00582, EC 3.1.3.3). Catalysed by phosphoserine phosphatase: serB (OTERR_14120); phosphoserine / homoserine phosphotransferase: thrH.

[Further reactions]
Glycine <=> L-Serine. 5,10-Methylenetetrahydrofolate + Glycine + H2O <=> Tetrahydrofolate + L-Serine (R00945, EC 2.1.2.1). Catalysed by glycine hydroxymethyltransferase: glyA (OTERR_04880), glyA (OTERR_10550).
L-Serine => Pyruvate. L-Serine <=> Pyruvate + Ammonia (R00220, EC 4.3.1.19). Catalysed by threonine dehydratase: ilvA (OTERR_30860).
Dihydrolipoylprotein => Lipoylprotein. Dihydrolipoylprotein + NAD+ <=> Lipoylprotein + NADH + H+ (R03815, EC 1.8.1.4). Catalysed by dihydrolipoyl dehydrogenase: lpd (OTERR_14520), lpd (OTERR_25680).
L-Threonine => 2-Oxobutanoate. L-Threonine <=> 2-Oxobutanoate + Ammonia (R00996, EC 4.3.1.19). Catalysed by threonine dehydratase: ilvA.
L-Serine => Phosphatidylserine. CDP-diacylglycerol + L-Serine <=> CMP + Phosphatidylserine (R01800, EC 2.7.8.8). Catalysed by CDP-diacylglycerol---serine O-phosphatidyltransferase: pssA (OTERR_07730).
L-Serine => L-Tryptophan. L-Serine + Indoleglycerol phosphate <=> L-Tryptophan + D-Glyceraldehyde 3-phosphate + H2O (R02722, EC 4.2.1.20). Catalysed by tryptophan synthase alpha chain: trpA (OTERR_10380); tryptophan synthase beta chain: trpB (OTERR_10370); tryptophan synthase beta chain: trpB (OTERR_04730).
D-Glycerate <=> Hydroxypyruvate. D-Glycerate + NAD+ <=> Hydroxypyruvate + NADH + H+ (R01388, EC 1.1.1.29). Catalysed by glycerate dehydrogenase: hprA (OTERR_23140).
D-Glycerate => 2-Phospho-D-glycerate. D-Glycerate + ATP <=> 2-Phospho-D-glycerate + ADP (R08572, EC 2.7.1.165). Catalysed by glycerate 2-kinase: ttuD (OTERR_22870).
2-Phospho-D-glycerate <=> 3-Phospho-D-glycerate (R01518, EC 5.4.2.11). Catalysed by 2,3-bisphosphoglycerate-dependent phosphoglycerate mutase: gpmA (OTERR_04950); 2,3-bisphosphoglycerate-dependent phosphoglycerate mutase: gpmB (OTERR_04870).

[Other genes on the map]
gcvH (OTERR_10110): glycine cleavage system H protein [K02437]
gcvH (OTERR_12410): glycine cleavage system H protein [K02437]

[Modules complete in this genome]
Serine biosynthesis, glycerate-3P => serine (M00020)
Threonine biosynthesis, aspartate => homoserine => threonine (M00018)
